# Phenylalanine, tyrosine and tryptophan biosynthesis - Jeotgalibaca arthritidis
KEGG pathway jar00400
Organism: Jeotgalibaca arthritidis (Prokaryotes > Bacteria > Bacilli > Jeotgalibaca)
Derived from the reference map by orthology, which does not show that the pathway is active here.
Class: Metabolism > Amino acid metabolism

[Tryptophan biosynthesis, chorismate => tryptophan (module M00023, complete in this genome)]
1. Chorismate => Anthranilate. Chorismate + Ammonia <=> Anthranilate + Pyruvate + H2O (R00985, EC 4.1.3.27). Catalysed by anthranilate synthase component I: G7057_07690; anthranilate synthase component II: G7057_07695. Alternatively: Chorismate + L-Glutamine <=> Anthranilate + Pyruvate + L-Glutamate (R00986, EC 4.1.3.27). Catalysed by anthranilate synthase component I: G7057_07690; anthranilate synthase component II: G7057_07695.
2. Anthranilate <=> N-(5-Phospho-D-ribosyl)anthranilate. N-(5-Phospho-D-ribosyl)anthranilate + Diphosphate <=> Anthranilate + 5-Phospho-alpha-D-ribose 1-diphosphate (R01073, EC 2.4.2.18). Catalysed by anthranilate phosphoribosyltransferase: trpD (G7057_07700).
3. N-(5-Phospho-D-ribosyl)anthranilate <=> 1-(2-Carboxyphenylamino)-1-deoxy-D-ribulose 5-phosphate (R03509, EC 5.3.1.24). Catalysed by phosphoribosylanthranilate isomerase: G7057_07710.
4. 1-(2-Carboxyphenylamino)-1-deoxy-D-ribulose 5-phosphate <=> Indoleglycerol phosphate. 1-(2-Carboxyphenylamino)-1-deoxy-D-ribulose 5-phosphate <=> Indoleglycerol phosphate + CO2 + H2O (R03508, EC 4.1.1.48). Catalysed by indole-3-glycerol phosphate synthase: trpC (G7057_07705).
5. Indoleglycerol phosphate <=> L-Tryptophan. L-Serine + Indoleglycerol phosphate <=> L-Tryptophan + D-Glyceraldehyde 3-phosphate + H2O (R02722, EC 4.2.1.20). Catalysed by tryptophan synthase alpha chain: G7057_07720; tryptophan synthase beta chain: trpB (G7057_07715).

[Shikimate pathway, phosphoenolpyruvate + erythrose-4P => chorismate (module M00022, partly present)]
1. Phosphoenolpyruvate + D-Erythrose 4-phosphate => 2-Dehydro-3-deoxy-D-arabino-heptonate 7-phosphate. Phosphoenolpyruvate + D-Erythrose 4-phosphate + H2O <=> 2-Dehydro-3-deoxy-D-arabino-heptonate 7-phosphate + Orthophosphate (R01826, EC 2.5.1.54). Catalysed by 3-deoxy-7-phosphoheptulonate synthase: G7057_02565; 3-deoxy-7-phosphoheptulonate synthase: aroF (G7057_00660).
2. 2-Dehydro-3-deoxy-D-arabino-heptonate 7-phosphate => 3-Dehydroquinate. 2-Dehydro-3-deoxy-D-arabino-heptonate 7-phosphate <=> 3-Dehydroquinate + Orthophosphate (R03083, EC 4.2.3.4). Catalysed by 3-dehydroquinate synthase: aroB (G7057_00655).
3. 3-Dehydroquinate <=> 3-Dehydroshikimate. 3-Dehydroquinate <=> 3-Dehydroshikimate + H2O (R03084, EC 4.2.1.10). Catalysed by 3-dehydroquinate dehydratase II: aroQ (G7057_05410).
4. 3-Dehydroshikimate <=> Shikimate. Reaction R02413. No gene is listed for this step.
5. Shikimate => Shikimate 3-phosphate. ATP + Shikimate <=> ADP + Shikimate 3-phosphate (R02412, EC 2.7.1.71). Catalysed by shikimate kinase: G7057_00635.
6. Shikimate 3-phosphate <=> 5-O-(1-Carboxyvinyl)-3-phosphoshikimate. Phosphoenolpyruvate + Shikimate 3-phosphate <=> Orthophosphate + 5-O-(1-Carboxyvinyl)-3-phosphoshikimate (R03460, EC 2.5.1.19). Catalysed by 3-phosphoshikimate 1-carboxyvinyltransferase: aroA (G7057_00640).
7. 5-O-(1-Carboxyvinyl)-3-phosphoshikimate => Chorismate. 5-O-(1-Carboxyvinyl)-3-phosphoshikimate <=> Chorismate + Orthophosphate (R01714, EC 4.2.3.5). Catalysed by chorismate synthase: aroC (G7057_00645).

[Phenylalanine biosynthesis, chorismate => phenylpyruvate => phenylalanine (module M00024, partly present)]
1. Chorismate <=> Prephenate (R01715, EC 5.4.99.5). Catalysed by chorismate mutase: G7057_06415; chorismate mutase: G7057_00665; chorismate mutase / prephenate dehydratase: G7057_01545.
2. Prephenate => Phenylpyruvate. Prephenate <=> Phenylpyruvate + H2O + CO2 (R01373, EC 4.2.1.51). Catalysed by chorismate mutase / prephenate dehydratase: G7057_01545.
3. Phenylpyruvate <=> L-Phenylalanine. L-Phenylalanine + 2-Oxoglutarate <=> Phenylpyruvate + L-Glutamate (R00694, EC 2.6.1.9). Catalysed by histidinol-phosphate aminotransferase: G7057_07750.

[Tyrosine biosynthesis, chorismate => HPP => tyrosine (module M00025, partly present)]
1. Chorismate <=> Prephenate. Reaction R01715 (G7057_06415, G7057_00665, G7057_01545), as in step 1 of module M00024.
2. Prephenate <=> 3-(4-Hydroxyphenyl)pyruvate. Prephenate + NAD+ <=> 3-(4-Hydroxyphenyl)pyruvate + CO2 + NADH + H+ (R01728, EC 1.3.1.12). Catalysed by prephenate dehydrogenase: G7057_01540.
3. 3-(4-Hydroxyphenyl)pyruvate <=> L-Tyrosine. L-Tyrosine + 2-Oxoglutarate <=> 3-(4-Hydroxyphenyl)pyruvate + L-Glutamate (R00734, EC 2.6.1.9). Catalysed by histidinol-phosphate aminotransferase: G7057_07750.

[Further reactions]
- L-Arogenate => L-Phenylalanine. L-Arogenate <=> L-Phenylalanine + H2O + CO2 (R00691, EC 4.2.1.51). Catalysed by chorismate mutase / prephenate dehydratase: G7057_01545.
- Indoleglycerol phosphate <=> Indole. Indoleglycerol phosphate <=> Indole + D-Glyceraldehyde 3-phosphate (R02340, EC 4.2.1.20). Catalysed by tryptophan synthase alpha chain: G7057_07720; tryptophan synthase beta chain: trpB.
- Indole => L-Tryptophan. L-Serine + Indole <=> L-Tryptophan + H2O (R00674, EC 4.2.1.20). Catalysed by tryptophan synthase alpha chain: G7057_07720; tryptophan synthase beta chain: trpB.

[Modules complete in this genome]
- Tryptophan biosynthesis, chorismate => tryptophan (M00023)
